Organism: Aegilops tauschii
Source: MapMan bin assignment (PLAZA 5.0)

Genes assigned to this bin (1):
- AET6Gv20358900

MapMan bin: Coenzyme metabolism > biotin biosynthesis > biotin:protein ligase
Identifier: 7.6.4
Parent bin: Coenzyme metabolism > biotin biosynthesis
